Organism: Homo sapiens

Components:
SLX4 (Structure-specific endonuclease subunit SLX4, UniProt Q8IY92)
ERCC4 (DNA repair endonuclease XPF, UniProt Q92889)

hu.MAP: huMAP3_08597.1
Evidence: machine learning method evidence used in automatic assertion (ECO:0008004)

Complex: Predicted complex ERCC4-SLX4
Complex Portal accession: CPX-24678